RNA processing > organelle machinery > ribonuclease activities > endoribonuclease (YbeY)
Salvia bowleyana, MapMan bin assignment (PLAZA 5.0)

Identifier: 16.11.1.9
Parent bin: RNA processing > organelle machinery > ribonuclease activities

Genes assigned to this bin (1):
- SalBow4G2164
